Organism: Neobacillus thermocopriae. Proteins placed by automatic annotation (unreviewed entries).

Member: ribonucleoside-diphosphate reductase (EC 1.17.4.1). Genes: G4Z05_07410 (A0A6B3TRM8), G4Z05_11535 (A0A6B3TSQ5), G4Z05_11540 (A0A6B3TU13)
  a 2'-deoxyribonucleoside 5'-diphosphate + [thioredoxin]-disulfide + H2O = a ribonucleoside 5'-diphosphate + [thioredoxin]-dithiol [RHEA:23252]

Pathway: DNA replication (genetic information processing) in Neobacillus thermocopriae.
